LPS lipid A biosynthesis in Pseudooceanicola sediminis

Class: Bacterial outer membrane biogenesis. Proteins placed by automatic annotation (unreviewed entries).

Member: glucosamine-1-phosphate N-acetyltransferase (EC 2.3.1.157); UDP-N-acetylglucosamine diphosphorylase (EC 2.7.7.23). Genes: glmU (DL237_08060, A0A399J151)
  alpha-D-glucosamine 1-phosphate + acetyl-CoA = N-acetyl-alpha-D-glucosamine 1-phosphate + CoA + H(+) [RHEA:13725]
  N-acetyl-alpha-D-glucosamine 1-phosphate + UTP + H(+) = UDP-N-acetyl-alpha-D-glucosamine + diphosphate [RHEA:13509]
